Organism: Bythopirellula polymerisocia. Proteins placed by automatic annotation (unreviewed entries).

Other members. Genes: cysE (Pla144_48730, A0A5C6C8F6)

Pathway: L-cysteine biosynthesis (amino-acid biosynthesis) in Bythopirellula polymerisocia.
